Acarbose and validamycin biosynthesis - Gynuella sunshinyii
KEGG pathway gsn00525
Organism: Gynuella sunshinyii (Prokaryotes > Bacteria > other Gammaproteobacteria > Gynuella)
Derived from the reference map by orthology, which does not show that the pathway is active here.
Class: Metabolism > Biosynthesis of other secondary metabolites

Reactions
D-Glucose 1-phosphate => dTDP-glucose. dTTP + D-Glucose 1-phosphate <=> Diphosphate + dTDP-glucose (R02328, EC 2.7.7.24). Catalysed by glucose-1-phosphate thymidylyltransferase: YC6258_00399.
dTDP-glucose => dTDP-4-oxo-6-deoxy-D-glucose. dTDP-glucose <=> dTDP-4-oxo-6-deoxy-D-glucose + H2O (R06513, EC 4.2.1.46). Catalysed by dTDP-glucose 4,6-dehydratase: YC6258_00401.
